Path2Models BMID000000140511: Chloroalkane and chloroalkene degradation
Organism: Taeniopygia guttata
5 reactions and 3 genes.
The model assigns no subsystems; reactions are grouped by the KEGG pathway of their KEGG reaction, so a group may be only a fragment of its pathway. Arrows are two-way because the pipeline did not curate directions.

- H(+) + NADH(2-) + trans-3-Chloroallyl aldehyde <-> 3-chloroprop-2-en-1-ol + NAD(+) in the intracellular. trans-3-Chloro-2-propene-1-ol:NAD+ oxidoreductase (EC 1.1.1.1), encoded by LOC100190137.
- H(+) + NADH(2-) + cis-3-Chloroallyl aldehyde <-> cis-3-chloroprop-2-en-1-ol + NAD(+) in the intracellular. cis-3-chloro-2-propene-1-ol:NAD+ oxidoreductase (EC 1.1.1.1), encoded by LOC100190137.
- 2 H(+) + NADH(2-) + chloroacetate <-> chloroacetaldehyde + H2O + NAD(+) in the intracellular. Chloroacetaldehyde:NAD+ oxidoreductase (EC 1.2.1.-, 1.2.1.3), encoded by ALDH2 or 100226132.
- H2O + trans-3-Chloroallyl aldehyde <-> 2 H(+) + 3-chloroacrylate in the intracellular. R05237 (EC 1.2.1.3), encoded by ALDH2 or 100226132.
- H2O + cis-3-Chloroallyl aldehyde <-> 2 H(+) + cis-3-Chloroacrylic acid in the intracellular. R05238 (EC 1.2.1.3), encoded by ALDH2 or 100226132.